Carnitine biosynthesis in Cavia porcellus

Class: Amine and polyamine biosynthesis. Proteins placed by automatic annotation (unreviewed entries).

Member: trimethyllysine dioxygenase (EC 1.14.11.8). Genes: Tmlhe (H0V5E5)
  N(6),N(6),N(6)-trimethyl-L-lysine + 2-oxoglutarate + O2 = (3S)-3-hydroxy-N(6),N(6),N(6)-trimethyl-L-lysine + succinate + CO2 [RHEA:14181]
Member: gamma-butyrobetaine dioxygenase (EC 1.14.11.1). Genes: Bbox1 (H0V3C9)
  4-(trimethylamino)butanoate + 2-oxoglutarate + O2 = carnitine + succinate + CO2 [RHEA:24028]
